Organism: Loa loa. Proteins placed by automatic annotation (unreviewed entries).

Sub-pathway: S-adenosyl-L-methionine from L-methionine
Step 1 of 1: methionine adenosyltransferase (EC 2.5.1.6). Genes: LOAG_06217 (A0A1I7VKM6)
  L-methionine + ATP + H2O = S-adenosyl-L-methionine + phosphate + diphosphate [RHEA:21080]

Pathway: S-adenosyl-L-methionine biosynthesis (amino-acid biosynthesis) in Loa loa.
